One subsystem of Minicystis-rosea (paromita98/RECONSTRUCTION-OF-GENOME-SCALE-METABOLIC-MODEL), a genome-scale metabolic model of Minicystis rosea: 5 reactions and 3 genes.

reaction | equation | compartment | EC | gene rule | PMID
L-serine ammonia-lyase | L-Serine → Pyruvate + NH3 | cytosol | 4.3.1.17, 4.2.1.13 | - | -
L-threonine ammonia-lyase (2-oxobutanoate-forming) | L-Threonine → NH3 + 2-Oxobutyrate | cytosol | 4.3.1.19, 4.2.1.16 | - | -
3-methyl-2-oxobutanoate:NAD+ oxidoreductase (CoA-mehtylpropanoylating) | NAD + CoA + 3-Methyl-2-oxobutanoate → CO2 + NADH + Isobutyryl-CoA | cytosol | 1.2.1.25 | NZ_CP016211_1_259446_260399 and (NZ_CP016211_1_260773_261744 or NZ_CP016211_1_3403558_3402611) | -
4-methyl-2-oxopentanoate:NAD+ oxidoreductase (CoA-mehtylpropanoylating) | NAD + CoA + 4MOP → CO2 + NADH + Isovaleryl-CoA | cytosol | 1.2.1.25 | NZ_CP016211_1_259446_260399 and (NZ_CP016211_1_260773_261744 or NZ_CP016211_1_3403558_3402611) | -
(S)-3-methyl-2-oxopentanoate:NAD+ 2-oxidoreductase (CoA-methylbutanoylating) | NAD + CoA + 3MOP → CO2 + NADH + 2-Methylbutyryl-CoA | cytosol | 1.2.1.25 | NZ_CP016211_1_259446_260399 and (NZ_CP016211_1_260773_261744 or NZ_CP016211_1_3403558_3402611) | -

Subsystem: L-threonine degradation V